FLA12
Organism: Arabidopsis thaliana
Protein name: Fasciclin-like arabinogalactan protein 12

Ligands in cell-cell communication lists:
1. CTL2 (Chitinase-like protein 2): listed by PlantPhoneDB; from STRING
2. FLA21 (Fasciclin-like arabinogalactan protein 21): listed by PlantPhoneDB; from STRING